Organism: Arabidopsis thaliana
Source: MapMan bin assignment (Mercator4 X4, Ensembl Plants 39)

Genes assigned to this bin (1):
- MCD1 (multiple chloroplast division site 1)

MapMan bin: Cell cycle > organelle machineries > organelle fission > plastid division > MCD1 MinD-interacting factor
Identifier: 13.5.2.2.3
Parent bin: Cell cycle > organelle machineries > organelle fission > plastid division
